One subsystem of EMBL GEMs Pseudoalteromonas citrea DSM 8771 NCIMB 1889, a genome-scale metabolic model of Pseudoalteromonas citrea DSM 8771 NCIMB 1889: 37 reactions and 39 genes.
The model file names no subsystems; reactions are grouped by the subsystem or pathway that their identifiers have in BiGG, VMH, KEGG or MetaCyc, so a group may be only a fragment of its pathway.

- N2-Acetyl-L-ornithine + H2O → Acetate + Ornithine in the cytosol. Acetylornithine deacetylase (EC 3.5.1.16), encoded by WP_010364120.1.
- Carbamoyl phosphate + Ornithine ⇌ L-Citrulline + H+ + Phosphate in the cytosol. Ornithine carbamoyltransferase (EC 2.1.3.3), encoded by WP_040697271.1.
- L-Aspartate + ATP + L-Citrulline → AMP + N(omega)-(L-Arginino)succinate + H+ + Diphosphate in the cytosol. Argininosuccinate synthase (EC 6.3.4.5), encoded by WP_010364109.1 or WP_010364112.1.
- N(omega)-(L-Arginino)succinate ⇌ L-Arginine + Fumarate in the cytosol. Argininosuccinate lyase (EC 4.3.2.1), encoded by WP_010364109.1.
- L-Arginine + H+ → Agmatine + CO2 in the cytosol. Arginine decarboxylase (EC 4.1.1.19), encoded by WP_010363797.1.
- Agmatine + H2O → Putrescine + Urea in the cytosol. Agmatinase (EC 3.5.3.11), encoded by WP_010361806.1.
- 2-Oxoglutarate + Putrescine → 4-Aminobutanal + L-Glutamate in the cytosol. Putrescine Transaminase (EC 2.6.1.82), encoded by WP_010362034.1.
- Acetyl-CoA + L-Glutamate → N-Acetyl-L-glutamate + CoA + H+ in the cytosol. N-acetylglutamate synthase (EC 2.3.1.1), no gene assigned.
- N-Acetyl-L-glutamate + ATP → N-Acetyl-L-glutamyl 5-phosphate + ADP in the cytosol. Acetylglutamate kinase (EC 2.7.2.8), encoded by WP_010364116.1.
- N-Acetyl-L-glutamate 5-semialdehyde + NADP+ + Phosphate ⇌ N-Acetyl-L-glutamyl 5-phosphate + H+ + NADPH in the cytosol. N-acetyl-g-glutamyl-phosphate reductase (EC 1.2.1.38), encoded by WP_010364118.1.
- N2-Acetyl-L-ornithine + 2-Oxoglutarate ⇌ N-Acetyl-L-glutamate 5-semialdehyde + L-Glutamate in the cytosol. Acetylornithine transaminase (EC 2.6.1.11), encoded by WP_010361869.1 or WP_010365535.1.
- N-Acetyl-L-glutamate 5-semialdehyde + H2O → Acetate + L-Glutamate 5-semialdehyde in the cytosol. N-acetylornithine deacetylase, encoded by WP_010364120.1.
- L-Glutamate 5-semialdehyde → 1-Pyrroline-5-carboxylate + H+ + H2O in the cytosol. L-glutamate 5-semialdehyde dehydratase (spontaneous), spontaneous (no gene).
- 1-Pyrroline-5-carboxylate + 2 H2O + NAD+ → L-Glutamate + H+ + NADH in the cytosol. 1-pyrroline-5-carboxylate dehydrogenase (EC 1.5.1.12), encoded by WP_010363564.1.
- ATP + L-Glutamate → ADP + L-Glutamate 5-phosphate in the cytosol. Glutamate 5-kinase (EC 2.7.2.11), encoded by WP_040696832.1 or WP_040697050.1.
- L-Glutamate 5-phosphate + H+ + NADPH → L-Glutamate 5-semialdehyde + NADP+ + Phosphate in the cytosol. Glutamate-5-semialdehyde dehydrogenase (EC 1.2.1.41), encoded by WP_010362647.1.
- 1-Pyrroline-5-carboxylate + 2 H+ + NADPH → NADP+ + L-Proline in the cytosol. Pyrroline-5-carboxylate reductase (EC 1.5.1.2), encoded by WP_010362489.1.
- FAD + L-Proline → 1-Pyrroline-5-carboxylate + FADH2 + H+ in the cytosol. Proline dehydrogenase (EC 1.5.99.8), encoded by WP_010363564.1.
- S-Adenosylmethioninamine + Putrescine → 5-Methylthioadenosine + H+ + Spermidine in the cytosol. Spermidine synthase (EC 2.5.1.16), encoded by WP_010363799.1 or WP_010367586.1.
- 5-Methylthioadenosine + H2O → 5-Methylthio-D-ribose + Adenine in the cytosol. Methylthioadenosine nucleosidase (EC 3.2.2.9), encoded by WP_010361500.1.
- 5-Methylthio-D-ribose + ATP → ADP + H+ + 5-Methylthio-5-deoxy-D-ribose 1-phosphate in the cytosol. 5-methylthioribose kinase (EC 2.7.1.100), encoded by WP_010365241.1.
- 5-Methylthio-5-deoxy-D-ribose 1-phosphate ⇌ 5-Methylthio-5-deoxy-D-ribulose 1-phosphate in the cytosol. 5-methylthioribose-1-phosphate isomerase (EC 5.3.1.23), encoded by WP_010365242.1.
- 5-Methylthio-5-deoxy-D-ribulose 1-phosphate → H2O + 2,3-diketo-5-methylthio-1-phosphopentane in the cytosol. 5-Methylthio-5-deoxy-D-ribulose 1-phosphate dehydratase (EC 4.2.1.109), encoded by WP_010365247.1.
- H2O + O2 + 2,3-diketo-5-methylthio-1-phosphopentane → Formate + 2 H+ + Phosphate + 2-keto-4-methylthiobutyrate in the cytosol. 2,3-diketo-5-methylthio-1-phosphopentane degradation reaction, no gene assigned.
- L-Arginine + Succinyl-CoA → CoA + H+ + N2-Succinyl-L-arginine in the cytosol. Arginine succinyltransferase (EC 2.3.1.109), encoded by WP_010365537.1.
- 2 H+ + 2 H2O + N2-Succinyl-L-arginine → CO2 + 2 Ammonium + N2-Succinyl-L-ornithine in the cytosol. Succinylarginine dihydrolase (EC 3.5.3.23), encoded by WP_010361869.1 or WP_010364588.1.
- 2-Oxoglutarate + N2-Succinyl-L-ornithine → L-Glutamate + N2-Succinyl-L-glutamate 5-semialdehyde in the cytosol. Succinylornithine transaminase (EC 2.6.1.81), encoded by WP_010361869.1 or WP_010364588.1 or WP_010365535.1.
- H2O + NAD+ + N2-Succinyl-L-glutamate 5-semialdehyde → 2 H+ + NADH + N2-Succinyl-L-glutamate in the cytosol. Succinylglutamic semialdehyde dehydrogenase (EC 1.2.1.71), encoded by WP_010365539.1.
- H2O + N2-Succinyl-L-glutamate → L-Glutamate + Succinate in the cytosol. Succinylglutamate desuccinylase (EC 3.5.1.96), encoded by WP_010363437.1.
- Ornithine → Ammonium + L-Proline in the cytosol. Ornithine cyclodeaminase (EC 4.3.1.12), encoded by WP_010362396.1 or WP_010363318.1.
- 2-Oxoglutarate + Ornithine → L-Glutamate + L-Glutamate 5-semialdehyde in the cytosol. Ornithine transaminase (EC 2.6.1.13), encoded by WP_010362034.1.
- S-Adenosyl-L-methionine + H+ → S-Adenosylmethioninamine + CO2 in the cytosol. Adenosylmethionine decarboxylase (EC 4.1.1.50), encoded by WP_010365545.1.
- H2O + L-Prolinylglycine → Glycine + L-Proline in the cytosol. Aminopeptidase (pro-gly), encoded by WP_010361782.1 or WP_010362422.1 or WP_010362479.1 or WP_010363944.1.
- L-Arginine + H+ → Agmatine + CO2 in the periplasm. Arginine decarboxylase (EC 4.1.1.19), encoded by WP_010363797.1.
- 2 ATP + L-Glutamine + H2O + Bicarbonate → 2 ADP + Carbamoyl phosphate + L-Glutamate + 2 H+ + Phosphate in the cytosol. Carbamoyl-phosphate synthase (glutamine-hydrolysing) (EC 6.3.5.5), encoded by WP_010362828.1 or WP_010367921.1 or WP_010367922.1 or (WP_010367921.1 and WP_010367922.1).
- H2O + NAD+ + Succinic semialdehyde → 2 H+ + NADH + Succinate in the cytosol. Succinate-semialdehyde dehydrogenase (NAD) (EC 1.2.1.24), encoded by WP_010362770.1 or WP_010367515.1.
- H2O + NADP+ + Succinic semialdehyde → 2 H+ + NADPH + Succinate in the cytosol. Succinate-semialdehyde dehydrogenase (NADP) (EC 1.2.1.79), encoded by WP_010362770.1 or WP_021032204.1.

Subsystem: Arginine and proline metabolism